Lipoprotein biosynthesis (diacylglyceryl transfer) in Frondihabitans australicus

Class: Protein modification. Proteins placed by automatic annotation (unreviewed entries).

Member: phosphatidylglycerol--prolipoprotein diacylglyceryl transferase (EC 2.5.1.145). Genes: lgt (C8E83_1234, A0A495IFC8), lgt (C8E83_3545, A0A495IK84)
  L-cysteinyl-[prolipoprotein] + a 1,2-diacyl-sn-glycero-3-phospho-(1'-sn-glycerol) = an S-1,2-diacyl-sn-glyceryl-L-cysteinyl-[prolipoprotein] + sn-glycerol 1-phosphate + H(+) [RHEA:56712]
